Nitrogen metabolism in Thiocapsa marina 5811
Subsystem of EMBL GEMs Thiocapsa marina 5811, a genome-scale metabolic model of Thiocapsa marina 5811. It holds 11 reactions and 18 genes.
The model file names no subsystems; reactions are grouped by the subsystem or pathway that their identifiers have in BiGG, VMH, KEGG or MetaCyc, so a group may be only a fragment of its pathway.

1. Agmatine deaminase, EC 3.5.3.12
   Agmatine + H2O -> H+ + Ammonium + N-Carbamoylputrescine  (cytosol)
   Genes: WP_007191020.1

2. N-carbamoylputrescine amidohydrolase
   2 H+ + 2 H2O + N-Carbamoylputrescine -> Bicarbonate + Ammonium + Putrescine  (cytosol)
   Genes: WP_007194506.1

3. Allantoinase, EC 3.5.2.5
   Allantoin + H2O -> Allantoate + H+  (cytosol)
   Genes: WP_007191750.1

4. GLYCL 2, EC 2.1.2.10
   CO2 + 5,10-Methylenetetrahydrofolate + NADH + Ammonium -> Glycine + NAD+ + 5,6,7,8-Tetrahydrofolate  (cytosol)
   Genes: WP_007192453.1

5. Nitrous oxide reductase (nadh), EC 1.7.99.6
   H+ + Nitrous oxide + NADH -> H2O + NAD+ + Nitrogen  (cytosol)
   Genes: WP_007194500.1

6. Nitrogenase
   16 ATP + 16 H2O + 4 Ferredoxin (reduced form 4:2) + Nitrogen -> 16 ADP + 6 H+ + H2 + 2 Ammonium + 16 Phosphate + 4 Ferredoxin (oxidized form 4:2)  (cytosol)
   Genes: WP_007192134.1 and WP_007192137.1 and WP_007192138.1 and WP_007192139.1 and WP_007193627.1 and WP_007195526.1 and WP_007195532.1

7. Ferredoxin-nitrate reductase, EC 1.7.7.2
   2 H+ + Nitrate + 2 Reduced ferredoxin -> H2O + Nitrite + 2 Oxidized ferredoxin  (cytosol)
   Genes: WP_007195291.1

8. Nitrate reductase (Ubiquinol-8)
   Ubiquinol-8 [cytosol] + Nitrate [periplasm] -> Ubiquinone-8 [cytosol] + H2O [periplasm] + Nitrite [periplasm]
   Genes: (WP_007194157.1 and WP_007195279.1 and WP_007195282.1) or (WP_007194157.1 and WP_007195279.1 and WP_007195280.1 and WP_007195281.1 and WP_007195282.1)

9. Nitrate reductase (Menaquinol-8) (periplasm), EC 1.7.99.4
   Menaquinol 8 [cytosol] + Nitrate [periplasm] -> Menaquinone 8 [cytosol] + H2O [periplasm] + Nitrite [periplasm]
   Genes: WP_007194157.1 and WP_007195279.1 and WP_007195282.1

10. Nitrate reductase (Cytochrome c) periplasmic
   4 H+ [cytosol] + Nitrate [cytosol] + 2 Ferrocytochrome C [cytosol] -> H2O [cytosol] + Nitrite [cytosol] + 2 H+ [periplasm] + 2 Ferricytochrome c [cytosol]

11. Ureidoglycolate hydrolase, EC 3.5.3.19
   2 H+ + H2O + (-)-Ureidoglycolate -> CO2 + Glyoxylate + 2 Ammonium  (cytosol)

Genes: WP_007191020.1, WP_007191750.1, WP_007194506.1, WP_007192453.1, WP_007194500.1, WP_007195291.1, WP_007192134.1, WP_007192137.1, WP_007192138.1, WP_007192139.1, WP_007193627.1, WP_007195526.1, WP_007195532.1, WP_007194157.1, WP_007195279.1, WP_007195282.1, WP_007195280.1, WP_007195281.1